Organism: Gordonia amarae NBRC 15530. Proteins placed by automatic annotation (unreviewed entries).

Member: phenylacetate--CoA ligase (EC 6.2.1.30). Genes: paaF (GOAMR_62_00390, G7GU59)
  2-phenylacetate + ATP + CoA = phenylacetyl-CoA + AMP + diphosphate [RHEA:20956]

Pathway: phenylacetate degradation (aromatic compound metabolism) in Gordonia amarae NBRC 15530.
